Cell cycle

Organism: Saccharum spontaneum
Source: Plant Reactome R-SSP-9640670; GO: cell cycle (GO:0007049)

Inferred computationally, by protein orthology, from the curated rice pathway; names of forms and residue numbers follow that pathway's proteins.

Parent pathway: Cellular processes
Child pathways:
- Mitosis

Members (sub-pathways included) (110): Sspon.01G0001720-1A, Sspon.01G0001720-2B, Sspon.01G0002200-1A, Sspon.01G0002200-2B, Sspon.01G0002200-3C, Sspon.01G0004180-1A, Sspon.01G0006260-1A, Sspon.01G0006260-1P, Sspon.01G0006260-2P, Sspon.01G0019200-1A, Sspon.01G0019200-1T, Sspon.01G0019200-3C, Sspon.01G0019200-4D, Sspon.01G0019980-1A, Sspon.01G0019980-2B, Sspon.01G0020010-2B, Sspon.01G0027800-2C, Sspon.01G0030130-1A, Sspon.01G0035430-1B, Sspon.01G0035430-1P, Sspon.01G0035430-2C, Sspon.01G0035430-3D, Sspon.01G0046710-1B, Sspon.01G0049740-1P, Sspon.02G0009040-1A, Sspon.02G0012880-1A, Sspon.02G0012880-3D, Sspon.02G0015340-1A, Sspon.02G0015340-2B, Sspon.02G0015340-3C, Sspon.02G0015340-4D, Sspon.02G0018110-1A, Sspon.02G0018110-2B, Sspon.02G0018110-3C, Sspon.02G0028590-2C, Sspon.02G0028880-2C, Sspon.02G0031550-1A, Sspon.02G0031550-2B, Sspon.02G0031550-3C, Sspon.02G0049040-1C, Sspon.02G0049040-2D, Sspon.02G0055420-1D, Sspon.03G0002350-1T, Sspon.03G0002350-2C, Sspon.03G0013580-1A, Sspon.03G0015580-2B, Sspon.03G0023470-1A, Sspon.03G0023470-3C, Sspon.03G0029190-1B, Sspon.04G0001130-3D, Sspon.04G0002410-1A, Sspon.04G0002410-2C, Sspon.04G0002760-2D, Sspon.04G0019830-1A, Sspon.04G0019830-4D, Sspon.04G0021530-1B, Sspon.04G0021530-2C, Sspon.04G0026270-1B, Sspon.04G0028780-1B, Sspon.05G0000540-2D, Sspon.05G0004460-2B, Sspon.05G0005050-1A, Sspon.05G0005050-2B, Sspon.05G0010960-1A, Sspon.05G0010960-3C, Sspon.05G0012920-1A, Sspon.05G0017690-1A, Sspon.05G0017690-2B, Sspon.05G0017690-3C, Sspon.05G0017770-1A, Sspon.05G0017780-2B, Sspon.05G0033520-1C, Sspon.06G0003160-2D, Sspon.06G0004740-4D, Sspon.06G0014090-1A, Sspon.06G0014860-2B, Sspon.06G0015700-2B, Sspon.06G0020140-1B, Sspon.06G0020140-2C, Sspon.06G0021340-1B, Sspon.06G0021340-2C, Sspon.06G0021340-3D, Sspon.06G0026200-1B, Sspon.06G0033040-1D, Sspon.07G0005770-1A, Sspon.07G0006640-1A, Sspon.07G0006640-2B, Sspon.07G0008640-3D, Sspon.07G0009750-1A, Sspon.07G0009750-2D, Sspon.07G0010760-1A, Sspon.07G0010760-2B, Sspon.07G0010760-3C, Sspon.07G0013500-2D, Sspon.07G0018820-1A, Sspon.07G0018820-2B, Sspon.07G0018820-3C, Sspon.07G0019490-1A, Sspon.07G0020910-1A, Sspon.07G0022340-1B, Sspon.07G0022340-2D, Sspon.07G0026540-1P, Sspon.07G0028550-1P, Sspon.08G0010700-1A, Sspon.08G0010700-1P, Sspon.08G0010700-2B, Sspon.08G0012700-2B, Sspon.08G0012700-4D, Sspon.08G0015060-1A, Sspon.08G0015060-2B